EMBL GEMs Caballeronia zhejiangensis OP 1: Transport, extracellular
Organism: Caballeronia zhejiangensis OP 1
35 reactions and 23 genes.
The model file names no subsystems; reactions are grouped by the subsystem or pathway that their identifiers have in BiGG, VMH, KEGG or MetaCyc, so a group may be only a fragment of its pathway.

- 4-Aminobutanoate [extracellular space] + H+ [extracellular space] <=> 4-Aminobutanoate [cytosol] + H+ [cytosol]. 4 aminobutyrate reversible transport in via proton symport, encoded by LDZ23_RS28175.
- Acetaldehyde [extracellular space] <=> Acetaldehyde [cytosol]. Acetaldehyde reversible transport, spontaneous (no gene).
- Adenine [extracellular space] + H+ [extracellular space] => Adenine [cytosol] + H+ [cytosol]. Adenine transport in via proton symport, encoded by WP_034474157.1.
- 2-Oxoglutarate [extracellular space] + H+ [extracellular space] <=> 2-Oxoglutarate [cytosol] + H+ [cytosol]. 2 oxoglutarate reversible transport via symport, encoded by LDZ23_RS15975.
- L-Alanine [extracellular space] + H+ [extracellular space] <=> L-Alanine [cytosol] + H+ [cytosol]. L alanine reversible transport via proton symport, encoded by LDZ23_RS27745.
- L-Arginine [extracellular space] + H+ [extracellular space] => L-Arginine [cytosol] + H+ [cytosol]. L arganine reversible transport via proton symport, encoded by bcaP.
- L-Aspartate [extracellular space] + 2 H+ [extracellular space] => L-Aspartate [cytosol] + 2 H+ [cytosol]. Aspartate transport via proton symport (2 H), encoded by LDZ23_RS00830.
- Benzoate [extracellular space] <=> Benzoate [cytosol]. Benzoate transport (diffusion), spontaneous (no gene).
- CO2 [extracellular space] <=> CO2 [cytosol]. CO2 transporter via diffusion, spontaneous (no gene).
- Deoxyadenosine [extracellular space] + H+ [extracellular space] => Deoxyadenosine [cytosol] + H+ [cytosol]. Deoxyadenosine transport in via proton symport, encoded by LDZ23_RS28695.
- H+ [extracellular space] + D-Lactate [extracellular space] <=> H+ [cytosol] + D-Lactate [cytosol]. D lactate transport via proton symport, encoded by LDZ23_RS04400.
- ATP [cytosol] + H2O [cytosol] + Deoxyribose [extracellular space] => ADP [cytosol] + H+ [cytosol] + Phosphate [cytosol] + Deoxyribose [cytosol]. Deoxyribose transport via ABC system, no gene assigned.
- Fumarate [extracellular space] + 2 H+ [extracellular space] => Fumarate [cytosol] + 2 H+ [cytosol]. Fumarate transport via proton symport (2 H), encoded by LDZ23_RS00830.
- D-Glucose [extracellular space] + H+ [extracellular space] => D-Glucose [cytosol] + H+ [cytosol]. D-glucose transport in via proton symport, encoded by LDZ23_RS33325.
- Glycolate [extracellular space] + H+ [extracellular space] <=> Glycolate [cytosol] + H+ [cytosol]. Glycolate transport via proton symport, reversible, encoded by LDZ23_RS04400.
- Guanosine [extracellular space] + H+ [extracellular space] => Guanosine [cytosol] + H+ [cytosol]. Guanosine transport in via proton symport, encoded by LDZ23_RS28695.
- Guanine [extracellular space] + H+ [extracellular space] => Guanine [cytosol] + H+ [cytosol]. Guanine reversible transport via proton symport, encoded by WP_034474157.1.
- H2O [extracellular space] <=> H2O [cytosol]. H2O transport via diffusion, encoded by aqpZ (can also be spontaneous).
- Hydrogen sulfide [extracellular space] <=> Hydrogen sulfide [cytosol]. H2St, spontaneous (no gene).
- H+ [extracellular space] + Potassium [extracellular space] => H+ [cytosol] + Potassium [cytosol]. Potassium reversible transport  via proton symport, encoded by LDZ23_RS33935 or LDZ23_RS10300.
- H+ [extracellular space] + Lactose [extracellular space] <=> H+ [cytosol] + Lactose [cytosol]. Lactose transport via proton symport, no gene assigned.
- H+ [extracellular space] + L-Lactate [extracellular space] <=> H+ [cytosol] + L-Lactate [cytosol]. L lactate reversible transport via proton symport, encoded by LDZ23_RS21355 or LDZ23_RS04400.
- 2 H+ [extracellular space] + L-Malate [extracellular space] => 2 H+ [cytosol] + L-Malate [cytosol]. Malate transport via proton symport (2 H), encoded by LDZ23_RS00830.
- H+ [extracellular space] + Melibiose [extracellular space] => H+ [cytosol] + Melibiose [cytosol]. Melibiose transport in via symport, no gene assigned.
- Sodium [cytosol] + H+ [extracellular space] => H+ [cytosol] + Sodium [extracellular space]. Sodium proton antiporter  HNA is 11, encoded by LDZ23_RS00290 or LDZ23_RS17950 or LDZ23_RS07455.
- Ammonium [extracellular space] <=> Ammonium [cytosol]. Ammonia reversible transport, spontaneous (no gene).
- O2 [extracellular space] <=> O2 [cytosol]. O2 transport  diffusion, spontaneous (no gene).
- H+ [extracellular space] + Phosphate [extracellular space] <=> H+ [cytosol] + Phosphate [cytosol]. Phosphate reversible transport via symport, encoded by LDZ23_RS06575 or WP_034472177.1.
- H+ [extracellular space] + L-Proline [extracellular space] <=> H+ [cytosol] + L-Proline [cytosol]. L proline reversible transport via proton symport, encoded by mctP or proP.
- Ornithine [cytosol] + Putrescine [extracellular space] <=> Putrescine [cytosol] + Ornithine [extracellular space]. Putrescine/ornithine antiporter, encoded by WP_008344388.1.
- H+ [extracellular space] + Pyruvate [extracellular space] <=> H+ [cytosol] + Pyruvate [cytosol]. Pyruvate transport in via proton symport, encoded by LDZ23_RS21355.
- Spermidine [cytosol] + H+ [extracellular space] => H+ [cytosol] + Spermidine [extracellular space]. Spermidine transport out via proton antiport, encoded by LDZ23_RS01260.
- 2 H+ [extracellular space] + Succinate [extracellular space] => 2 H+ [cytosol] + Succinate [cytosol]. Succinate transport via proton symport (2 H), encoded by LDZ23_RS00830.
- H+ [extracellular space] + Succinate [extracellular space] <=> H+ [cytosol] + Succinate [cytosol]. Succinate transport via proton symport, encoded by WP_008345180.1.
- H+ [extracellular space] + Xanthosine [extracellular space] <=> H+ [cytosol] + Xanthosine [cytosol]. Xanthosine transport in via proton symport, encoded by LDZ23_RS28695.